Organism: Lophiotrema nucula. Proteins placed by automatic annotation (unreviewed entries).

Sub-pathway: succinate from succinyl-CoA (ligase route)
Step 1 of 1: succinate--CoA ligase (ADP-forming) (EC 6.2.1.5). Genes: BDV96DRAFT_495245 (A0A6A5Z612), BDV96DRAFT_612894 (A0A6A5Z727), BDV96DRAFT_492753 (A0A6A5Z9K6)
  succinate + ATP + CoA = succinyl-CoA + ADP + phosphate [RHEA:17661]

Sub-pathway: fumarate from succinate (eukaryal route)
Step 1 of 1: succinate dehydrogenase (EC 1.3.5.1). Genes: BDV96DRAFT_506494 (A0A6A5YJS9), BDV96DRAFT_586366 (A0A6A5YPU6), BDV96DRAFT_585770 (A0A6A5YQM9)
  a quinone + succinate = fumarate + a quinol [RHEA:40523]

Not placed at a step:
Other members. Genes: BDV96DRAFT_495366 (A0A6A5Z792)

Pathway: tricarboxylic acid cycle (carbohydrate metabolism) in Lophiotrema nucula.
